# Degradation of flavonoids - Klebsiella pasteurii
KEGG pathway kpas00946
Organism: Klebsiella pasteurii (Prokaryotes > Bacteria > Enterobacteria > Klebsiella)
The steps and any description are KEGG's general ones. This genome's genes are matched to them by orthology.
Class: Metabolism > Biosynthesis of other secondary metabolites

[Reactions]
- Daidzin => Daidzein. Daidzin + H2O <=> Daidzein + beta-D-Glucose (R13051, EC 3.2.1.21). Catalysed by beta-glucosidase: LUW96_18725, LUW96_24070, bglX (LUW96_26330).
- Genistin => Genistein. Genistin + H2O <=> Genistein + beta-D-Glucose (R13052, EC 3.2.1.21). Catalysed by beta-glucosidase: LUW96_18725, LUW96_24070, bglX.
- Isoquercitrin => Quercetin. Isoquercitrin + H2O <=> Quercetin + beta-D-Glucose (R13065, EC 3.2.1.21). Catalysed by beta-glucosidase: LUW96_18725, LUW96_24070, bglX.
- Naringenin 7-O-beta-D-glucoside => Naringenin. Naringenin 7-O-beta-D-glucoside + H2O <=> Naringenin + beta-D-Glucose (R13081, EC 3.2.1.21). Catalysed by beta-glucosidase: LUW96_18725, LUW96_24070, bglX.
